Cysteine and methionine metabolism in Lautropia dentalis
Subsystem of 2490857.3 (emmamglass/ProbioticsAndWomensHealth), a genome-scale metabolic model of Lautropia dentalis. It holds 22 reactions and 25 genes.
The model file names no subsystems; reactions are grouped by the subsystem or pathway that their identifiers have in BiGG, VMH, KEGG or MetaCyc, so a group may be only a fragment of its pathway.
The model names genes by KEGG entries, such as lmir:NCTC12852_01953. These are probably homologs, not this organism's own genes.

- 3-Mercaptolactate + NAD ⇌ Mercaptopyruvate + NADH + H+ in the cytosol. 3-Mercaptolactate:NAD+ oxidoreductase (EC 1.1.1.27), encoded by lmir:NCTC12852_01953.
- Sulfite + Mercaptopyruvate ⇌ Pyruvate + H2S2O3 in the cytosol. 3-Mercaptopyruvate:cyanide sulfurtransferase (EC 2.8.1.2), encoded by lmir:NCTC12852_02257.
- L-Cystine + H2O ⇌ Thiocysteine + NH3 + Pyruvate in the cytosol. L-Cystine L-Cysteine-Lyase (Deaminating) (EC 4.4.1.1, 4.4.1.8), encoded by fno:Fnod_0217 or lmir:NCTC12852_00608.
- H2S2O3 + O-Acetyl-L-serine ⇌ S-sulfocysteine + Acetate + H+ in the cytosol. O3-Acetyl-L-serine acetate-lyase (adding hydrogen sulfide) (EC 2.5.1.47, 2.5.1.48), encoded by lmir:NCTC12852_01258.
- methylthioribose-1-phosphate + Adenine → 5-Methylthioadenosine + Phosphate in the cytosol. S-Methyl-5'-Thioadenosine:Phosphate S-Methyl-5-Thio-Alpha-D-Ribosyl-Transferase (EC 2.4.2.28), encoded by tmr:Tmar_1098.
- S-Adenosylmethioninamine + Putrescine ⇌ H+ + 5-Methylthioadenosine + Spermidine in the cytosol. Putrescine Aminopropyltransferase (EC 2.5.1.16), encoded by cti:RALTA_A2142 or vvm:VVMO6_03401.
- Spermine + H+ + 5-Methylthioadenosine ⇌ Spermidine + S-Adenosylmethioninamine in the cytosol. S-Adenosylmethioninamine:Spermidine 3-Aminopropyltransferase (EC 2.5.1.16, 2.5.1.22), encoded by cti:RALTA_A2142 or vvm:VVMO6_03401.
- Succinyl-CoA + L-Homoserine → O-Succinyl-L-homoserine + CoA in the cytosol. Homoserine O-Succinyltransferase (EC 2.3.1.46), encoded by teq:TEQUI_0452 or lmir:NCTC12852_00444.
- Acetyl-CoA + L-Homoserine → O-Acetyl-L-homoserine + CoA in the cytosol. Acetyl-CoA:L-homoserine O-acetyltransferase (EC 2.3.1.31), encoded by teq:TEQUI_0452 or lmir:NCTC12852_00444.
- H2S + O-Acetyl-L-homoserine → Acetate + Homocysteine in the cytosol. O-Acetyl-L-Homoserine:Hydrogen Sulfide S-(3-Amino-3-Carboxypropyl)Transferase (EC 2.5.1.49, 4.2.99.10), encoded by lmir:NCTC12852_01558.
- S-Adenosyl-homocysteine + H2O ⇌ Homocysteine + Adenosine in the cytosol. ADENOSYLHOMOCYSTEINASE-RXN (EC 3.3.1.1), encoded by lmir:NCTC12852_00329.
- 5-Methyltetrahydrofolate + Homocysteine ⇌ L-Methionine + Tetrahydrofolate in the cytosol. 5-Methyltetrahydrofolate:L-homocysteine S-methyltransferase (EC 2.1.1.13), encoded by lmir:NCTC12852_00477 or daa:AKL17_2636.
- H2O + ATP + L-Methionine → Phosphate + PPi + S-Adenosyl-L-methionine + H+ in the cytosol. Methionine Adenosyltransferase (EC 2.5.1.6), encoded by lmir:NCTC12852_00328.
- DNA cytosine + S-Adenosyl-L-methionine ⇌ DNA 5-methylcytosine + S-Adenosyl-homocysteine + H+ in the cytosol. DNA (cytosine-5-)-methyltransferase (EC 2.1.1.37), encoded by azi:AzCIB_0130 or dsw:QR90_05065.
- S-Adenosyl-L-methionine + Homocysteine → S-Adenosyl-homocysteine + L-Methionine + H+ in the cytosol. S-Adenosyl-L-methionine:L-homocysteine S-methyltransferase (EC 2.1.1.10), encoded by ret:RHE_PC00163.
- 4-methylthio 2-oxobutyrate + L-Glutamate ⇌ 2-Oxoglutarate + L-Methionine in the cytosol. 2-keto-4-methylthiobutyrate transamination (EC 2.6.1.5, 2.6.1.57), encoded by lmir:NCTC12852_01771.
- Homocysteine + 5-Methyltetrahydropteroyltri-L-glutamate → L-Methionine + Tetrahydropteroyltri-L-glutamate in the cytosol. 5-Methyltetrahydropteroyltriglutamate---Homocysteine S-Methyltransferase (EC 2.1.1.14), encoded by vam:C4F17_02225.
- (2R)-2-azaniumyl-4-{[(2R)-2-azaniumyl-2-carboxylatoethyl]sulfanyl}butanoate + H2O → NH3 + Pyruvate + Homocysteine in the cytosol. Beta-cystathionase (EC 4.4.1.8), encoded by fno:Fnod_0217 or lmir:NCTC12852_00608.
- (2R)-3-Sulfolactate + NAD ⇌ 3-Sulfopyruvate + NADH + H+ in the cytosol. (R)-2-hydroxyacid:NAD+ oxidoreductase (EC 1.1.1.272, 1.1.1.337), encoded by lmir:NCTC12852_01808.
- Acetyl-CoA + L-Serine ⇌ CoA + O-Acetyl-L-serine in the cytosol. Serine Acetyltransferase (EC 2.3.1.30), encoded by lmir:NCTC12852_02011.
- H2S + O-Acetyl-L-serine → Acetate + L-Cysteine in the cytosol. Cysteine Synthase (EC 2.5.1.47, 2.5.1.65), encoded by pfla:Pflav_073950 or tsv:DSM104635_02756 or lmir:NCTC12852_00970.
- H2O + L-Cysteine → NH3 + Pyruvate + H+ + H2S in the cytosol. L-Cysteine Hydrogen-Sulfide-Lyase (Deaminating; Pyruvate-Forming) (EC 4.1.99.1, 4.4.1.1, 4.4.1.28), encoded by fno:Fnod_0217 or lmir:NCTC12852_00608.